XMP biosynthesis via salvage pathway in Anaerobutyricum hallii

Class: Purine metabolism. Proteins placed by automatic annotation (unreviewed entries).

Sub-pathway: XMP from xanthine
Step 1 of 1: xanthine phosphoribosyltransferase (EC 2.4.2.22). Genes: xpt (DW833_13705, A0A173S813), xpt (EHLA_0956, A0A285PQ03)
  XMP + diphosphate = xanthine + 5-phospho-alpha-D-ribose 1-diphosphate [RHEA:10800]
